AMP biosynthesis via salvage pathway in Sphingobium ummariense RL-3

Class: Purine metabolism. Proteins placed by automatic annotation (unreviewed entries).

Sub-pathway: AMP from ADP
Step 1 of 1: adenylate kinase (EC 2.7.4.3). Genes: adk (M529_04215, T0IXD9)
  AMP + ATP = 2 ADP [RHEA:12973]

Sub-pathway: AMP from adenine
Step 1 of 1: adenine phosphoribosyltransferase (EC 2.4.2.7). Genes: apt (M529_13850, T0IS10)
  AMP + diphosphate = 5-phospho-alpha-D-ribose 1-diphosphate + adenine [RHEA:16609]
